One subsystem of AGORA2 Bifidobacterium longum ERR2230158, a genome-scale metabolic model of Bifidobacterium longum ERR2230158, version 2.01: 4 reactions and 3 genes.

1. Alanyl Aminopeptidase (Cys-Gly), EC 3.4.11.1, 3.4.11.2, 3.4.11.23, 3.4.13.-, 3.4.13.18
   L-cysteinylglycine + H2O -> L-cysteine + Glycine  (cytosol)
   Genes: ERR2230158.contigs.RAST.CDS.1919 or ERR2230158.contigs.RAST.CDS.673 or ERR2230158.contigs.RAST.CDS.620 or ERR2230158.contigs.RAST.CDS.620

2. Gamma-Glutamylcysteine Synthetase, EC 6.3.2.2
   ATP + L-cysteine + L-glutamate -> ADP + gamma-L-Glutamyl-L-cysteine + H+ + phosphate  (cytosol)

3. Glutathione Synthetase, EC 6.3.2.3
   ATP + gamma-L-Glutamyl-L-cysteine + Glycine -> ADP + Reduced glutathione + H+ + phosphate  (cytosol)

4. Gamma-glutamyltransferase, EC 2.3.2.2
   L-cysteinylglycine + L-glutamate -> Reduced glutathione + H2O  (cytosol)

Subsystem: Glutathione metabolism